Organism: Micromonospora craterilacus. Proteins placed by automatic annotation (unreviewed entries).

Sub-pathway: malonyl-CoA from acetyl-CoA
Step 1 of 1: acetyl-CoA carboxytransferase (EC 2.1.3.15). Genes: accD (C1I95_22030, A0A2W2DQQ6)
  N(6)-carboxybiotinyl-L-lysyl-[protein] + acetyl-CoA = N(6)-biotinyl-L-lysyl-[protein] + malonyl-CoA [RHEA:54728]

Pathway: malonyl-CoA biosynthesis (lipid metabolism) in Micromonospora craterilacus.
